Organism: Vibrio ordalii FS-238. Proteins placed by automatic annotation (unreviewed entries).

Sub-pathway: 2-oxobutanoate from L-threonine
Step 1 of 1: threonine ammonia-lyase (EC 4.3.1.19). Genes: ilvA (A1QS_01920, A0A853RAB8)
  L-threonine = 2-oxobutanoate + NH4(+) [RHEA:22108]

Sub-pathway: L-isoleucine from 2-oxobutanoate
Step 1 of 4: acetolactate synthase (EC 2.2.1.6). Genes: A1QS_05785 (A0A853R2B0), A1QS_05780 (A0A853R5D9), A1QS_01900 (A0A853R6C9)
  2 pyruvate + H(+) = (2S)-2-acetolactate + CO2 [RHEA:25249]
Step 2 of 4: ketol-acid reductoisomerase (NADP(+)) (EC 1.1.1.86); ketol-acid reductoisomerase [NAD(P)(+)] (EC 1.1.1.383). Genes: ilvC (A1QS_16840, A0A853QZU4)
  (2R)-2,3-dihydroxy-3-methylbutanoate + NADP(+) = (2S)-2-acetolactate + NADPH + H(+) [RHEA:22068]
  (2R,3R)-2,3-dihydroxy-3-methylpentanoate + NADP(+) = (S)-2-ethyl-2-hydroxy-3-oxobutanoate + NADPH + H(+) [RHEA:13493]
Step 3 of 4: dihydroxy-acid dehydratase (EC 4.2.1.9). Genes: ilvD (A1QS_01915, A0A853R9C5)
  (2R)-2,3-dihydroxy-3-methylbutanoate = 3-methyl-2-oxobutanoate + H2O [RHEA:24809]
  (2R,3R)-2,3-dihydroxy-3-methylpentanoate = (S)-3-methyl-2-oxopentanoate + H2O [RHEA:27694]
Step 4 of 4: branched-chain-amino-acid transaminase (EC 2.6.1.42). Genes: ilvE (A1QS_01910, A0A853R8V8)
  L-leucine + 2-oxoglutarate = 4-methyl-2-oxopentanoate + L-glutamate [RHEA:18321]
  L-valine + 2-oxoglutarate = 3-methyl-2-oxobutanoate + L-glutamate [RHEA:24813]
  L-isoleucine + 2-oxoglutarate = (S)-3-methyl-2-oxopentanoate + L-glutamate [RHEA:24801]

Pathway: L-isoleucine biosynthesis (amino-acid biosynthesis) in Vibrio ordalii FS-238.
